# O-Antigen nucleotide sugar biosynthesis - Agrobacterium pusense CFBP5875
KEGG pathway rpus00541
Organism: Agrobacterium pusense CFBP5875 (Prokaryotes > Bacteria > Alphaproteobacteria > Agrobacterium)
The steps and any description are KEGG's general ones. This genome's genes are matched to them by orthology.
Class: Metabolism > Glycan biosynthesis and metabolism

GDP-D-Rha4N biosynthesis, Fru-6P => GDP-D-Rha4N (module M01006, complete in this genome):
1) D-Fructose 6-phosphate => D-Mannose 6-phosphate. D-Mannose 6-phosphate <=> D-Fructose 6-phosphate (R00772, EC 5.3.1.8). Catalysed by mannose-1-phosphate guanylyltransferase / mannose-6-phosphate isomerase: CFBP5875_21235.
2) D-Mannose 6-phosphate <=> D-Mannose 1-phosphate (R01818, EC 5.4.2.8). Catalysed by phosphomannomutase: CFBP5875_10235.
3) D-Mannose 1-phosphate <=> GDP-mannose. GTP + D-Mannose 1-phosphate <=> Diphosphate + GDP-mannose (R00885, EC 2.7.7.13). Catalysed by mannose-1-phosphate guanylyltransferase / mannose-6-phosphate isomerase: CFBP5875_21235.
4) GDP-mannose => GDP-4-dehydro-6-deoxy-D-mannose. GDP-mannose <=> GDP-4-dehydro-6-deoxy-D-mannose + H2O (R00888, EC 4.2.1.47). Catalysed by GDPmannose 4,6-dehydratase: gmd (CFBP5875_22115).
5) GDP-4-dehydro-6-deoxy-D-mannose => GDP-4-amino-4,6-dideoxy-alpha-D-mannose. GDP-4-amino-4,6-dideoxy-alpha-D-mannose + 2-Oxoglutarate <=> GDP-4-dehydro-6-deoxy-D-mannose + L-Glutamate (R10460, EC 2.6.1.102). Catalysed by perosamine synthetase: CFBP5875_22110.

CMP-KDO biosynthesis, ribulose-5P => CMP-KDO (module M00063, partly present):
1) D-Ribulose 5-phosphate <=> D-Arabinose 5-phosphate. D-Arabinose 5-phosphate <=> D-Ribulose 5-phosphate (R01530, EC 5.3.1.13). Catalysed by arabinose-5-phosphate isomerase: CFBP5875_17480.
2) D-Arabinose 5-phosphate => 3-Deoxy-D-manno-octulosonate 8-phosphate. 3-Deoxy-D-manno-octulosonate 8-phosphate + Orthophosphate <=> Phosphoenolpyruvate + D-Arabinose 5-phosphate + H2O (R03254, EC 2.5.1.55). Catalysed by 2-dehydro-3-deoxyphosphooctonate aldolase (KDO 8-P synthase): CFBP5875_05855.
3) 3-Deoxy-D-manno-octulosonate 8-phosphate => 3-Deoxy-D-manno-octulosonate. Reaction R03350. No gene is listed for this step.
4) 3-Deoxy-D-manno-octulosonate => CMP-3-deoxy-D-manno-octulosonate. CTP + 3-Deoxy-D-manno-octulosonate <=> Diphosphate + CMP-3-deoxy-D-manno-octulosonate (R03351, EC 2.7.7.38). Catalysed by 3-deoxy-manno-octulosonate cytidylyltransferase (CMP-KDO synthetase): CFBP5875_13085.

ADP-LDmanHep biosynthesis, sedoheptulose-7P => ADP-LDmanHep (module M00064, partly present):
1) Sedoheptulose 7-phosphate => D-glycero-beta-D-manno-Heptose 7-phosphate. Reaction R05645. No gene is listed for this step.
2) D-glycero-beta-D-manno-Heptose 7-phosphate => D-glycero-beta-D-manno-Heptose 1,7-bisphosphate. ATP + D-glycero-beta-D-manno-Heptose 7-phosphate <=> ADP + D-glycero-beta-D-manno-Heptose 1,7-bisphosphate (R05646, EC 2.7.1.167). Catalysed by D-beta-D-heptose 7-phosphate kinase / D-beta-D-heptose 1-phosphate adenosyltransferase: rfaE1 (CFBP5875_22080).
3) D-glycero-beta-D-manno-Heptose 1,7-bisphosphate => D-glycero-beta-D-manno-Heptose 1-phosphate. Reaction R05647. No gene is listed for this step.
4) D-glycero-beta-D-manno-Heptose 1-phosphate => ADP-D-glycero-beta-D-manno-heptose. ATP + D-glycero-beta-D-manno-Heptose 1-phosphate <=> Diphosphate + ADP-D-glycero-beta-D-manno-heptose (R05644, EC 2.7.7.70). Catalysed by D-beta-D-heptose 7-phosphate kinase / D-beta-D-heptose 1-phosphate adenosyltransferase: rfaE1.
5) ADP-D-glycero-beta-D-manno-heptose <=> ADP-L-glycero-beta-D-manno-heptose (R05176, EC 5.1.3.20). Catalysed by ADP-L-glycero-D-manno-heptose 6-epimerase: rfaD (CFBP5875_22085).

Further reactions:
* UDP-glucose => UDP-glucuronate. UDP-glucose + H2O + 2 NAD+ <=> UDP-glucuronate + 2 NADH + 2 H+ (R00286, EC 1.1.1.22). Catalysed by UDPglucose 6-dehydrogenase: CFBP5875_20250.
* UDP-N-acetyl-alpha-D-glucosamine => UDP-N-acetyl-2-amino-2-deoxy-D-glucuronate. UDP-N-acetyl-alpha-D-glucosamine + 2 NAD+ + H2O <=> UDP-N-acetyl-2-amino-2-deoxy-D-glucuronate + 2 NADH + 2 H+ (R00421, EC 1.1.1.136). Catalysed by UDP-N-acetyl-D-glucosamine dehydrogenase: CFBP5875_11330.
* GDP-4-amino-4,6-dideoxy-alpha-D-mannose => GDP-4-acetamido-4,6-dideoxy-alpha-D-mannose. Acetyl-CoA + GDP-4-amino-4,6-dideoxy-alpha-D-mannose <=> CoA + GDP-4-acetamido-4,6-dideoxy-alpha-D-mannose (R10514, EC 2.3.1.227). Catalysed by GDP-perosamine N-acetyltransferase: CFBP5875_22120.
* D-Glucose 1-phosphate <=> UDP-glucose. UTP + D-Glucose 1-phosphate <=> Diphosphate + UDP-glucose (R00289, EC 2.7.7.9). Catalysed by UTP--glucose-1-phosphate uridylyltransferase: galU (CFBP5875_17495), CFBP5875_19755.
* N-Acetyl-alpha-D-glucosamine 1-phosphate => UDP-N-acetyl-alpha-D-glucosamine. UTP + N-Acetyl-alpha-D-glucosamine 1-phosphate <=> Diphosphate + UDP-N-acetyl-alpha-D-glucosamine (R00416, EC 2.7.7.23). Catalysed by bifunctional UDP-N-acetylglucosamine pyrophosphorylase / glucosamine-1-phosphate N-acetyltransferase: glmU (CFBP5875_07540).

Modules complete in this genome:
* GDP-D-Rha4N biosynthesis, Fru-6P => GDP-D-Rha4N (M01006)
* GDP-D-Rha4NAc biosynthesis, GDP-Man => GDP-D-Rha4N => GDP-D-Rha4NAc (M01020)
